Tryptophan metabolism - Aminobacterium colombiense
KEGG pathway aco00380
Organism: Aminobacterium colombiense (Prokaryotes > Bacteria > Synergistota > Aminobacterium)
Genes are placed on KEGG's reference pathway by orthology. The organism may not use every step.
Class: Metabolism > Amino acid metabolism

## Reactions
2-Oxoadipate => Glutaryl-CoA. 2-Oxoadipate + CoA + NAD+ <=> Glutaryl-CoA + CO2 + NADH + H+ (R01933, EC 1.2.1.-). Catalysed by dihydrolipoyl dehydrogenase: Amico_1584, Amico_1583.
Acetoacetyl-CoA => Acetyl-CoA. 2 Acetyl-CoA <=> CoA + Acetoacetyl-CoA (R00238, EC 2.3.1.9). Catalysed by acetyl-CoA C-acetyltransferase: Amico_1210.
